AGORA2 Escherichia coli ERR2221113: Fatty acid oxidation
Organism: Escherichia coli ERR2221113
10 reactions and 7 genes.

- Acetyl-CoA + Butanoyl-CoA <-> 3-Oxohexanoyl-CoA + Coenzyme A in the cytosol. acetyl-CoA C-acyltransferase (butanoyl-CoA) (r) (EC 2.3.1.16), encoded by (ERR2221113.contigs.RAST.CDS.428 or ERR2221113.contigs.RAST.CDS.4174) or (ERR2221113.contigs.RAST.CDS.4174 or ERR2221113.contigs.RAST.CDS.4512 or ERR2221113.contigs.RAST.CDS.428). MetaNetX MNXR343.
- Acetyl-CoA + Hexanoyl-CoA (n-C6:0CoA) <-> 3-Oxooctanoyl-CoA + Coenzyme A in the cytosol. acetyl-CoA C-acyltransferase (hexanoyl-CoA) (r) (EC 2.3.1.16), encoded by ERR2221113.contigs.RAST.CDS.428 or ERR2221113.contigs.RAST.CDS.4174. MetaNetX MNXR344.
- Acetyl-CoA + Octanoyl-CoA (n-C8:0CoA) <-> 3-Oxodecanoyl-CoA + Coenzyme A in the cytosol. acetyl-CoA C-acyltransferase (octanoyl-CoA) (r) (EC 2.3.1.16), encoded by ERR2221113.contigs.RAST.CDS.4174 or ERR2221113.contigs.RAST.CDS.428. MetaNetX MNXR345.
- Acetyl-CoA + Decanoyl-CoA (n-C10:0CoA) <-> 3-Oxododecanoyl-CoA + Coenzyme A in the cytosol. acetyl-CoA C-acyltransferase (decanoyl-CoA) (r) (EC 2.3.1.16), encoded by ERR2221113.contigs.RAST.CDS.428 or ERR2221113.contigs.RAST.CDS.4174. MetaNetX MNXR346.
- Acetyl-CoA + Dodecanoyl-CoA (n-C12:0CoA) <-> 3-Oxotetradecanoyl-CoA + Coenzyme A in the cytosol. acetyl-CoA C-acyltransferase (dodecanoyl-CoA) (r) (EC 2.3.1.16), encoded by ERR2221113.contigs.RAST.CDS.428 or ERR2221113.contigs.RAST.CDS.4174. MetaNetX MNXR347.
- Acetyl-CoA + Tetradecanoyl-CoA (n-C14:0CoA) <-> 3-oxopalmitoyl-CoA(4-) + Coenzyme A in the cytosol. acetyl-CoA C-acyltransferase (tetradecanoyl-CoA) (r) (EC 2.3.1.16), encoded by ERR2221113.contigs.RAST.CDS.428 or ERR2221113.contigs.RAST.CDS.4174. MetaNetX MNXR348.
- acyl carrier protein + Acetyl-CoA <-> Acetyl-ACP + Coenzyme A in the cytosol. Acetyl Coenzyme A Acp Transacylase (EC 2.3.1.38), encoded by ERR2221113.contigs.RAST.CDS.2906 and ERR2221113.contigs.RAST.CDS.2902. MetaNetX MNXR35617.
- gamma-butyrobetainyl-CoA + Nicotinamide adenine dinucleotide <-> crotonobetainyl-CoA + proton + Nicotinamide adenine dinucleotide - reduced in the cytosol. Butyrobetainyl-CoA conversion to crotonobetainyl-CoA, no gene assigned.
- L-Carnitine + crotonobetainyl-CoA <-> L-Carnitinyl-CoA + crotonobetaine in the cytosol. crotonobetainyl-CoA: carnitine CoA transferase (EC 2.8.3.21), encoded by ERR2221113.contigs.RAST.CDS.603. MetaNetX MNXR94174.
- acyl carrier protein + Malonyl-CoA <-> Coenzyme A + Malonyl-[acyl-carrier protein] in the cytosol. Malonyl Coenzyme A-Acp Transacylase (EC 2.3.1.85), encoded by ERR2221113.contigs.RAST.CDS.2905. MetaNetX MNXR35619.

Genes: ERR2221113.contigs.RAST.CDS.428, ERR2221113.contigs.RAST.CDS.4174, ERR2221113.contigs.RAST.CDS.4512, ERR2221113.contigs.RAST.CDS.2906, ERR2221113.contigs.RAST.CDS.2902, ERR2221113.contigs.RAST.CDS.603, ERR2221113.contigs.RAST.CDS.2905